Siroheme biosynthesis in Colletotrichum nymphaeae SA-01

Class: Porphyrin-containing compound metabolism. Proteins placed by automatic annotation (unreviewed entries).

Sub-pathway: precorrin-2 from uroporphyrinogen III
Step 1 of 1: uroporphyrinogen-III C-methyltransferase (EC 2.1.1.107); precorrin-2 dehydrogenase (EC 1.3.1.76). Genes: CNYM01_03885 (A0A135SFJ8)
  uroporphyrinogen III + 2 S-adenosyl-L-methionine = precorrin-2 + 2 S-adenosyl-L-homocysteine + H(+) [RHEA:32459]
  precorrin-2 + NAD(+) = sirohydrochlorin + NADH + 2 H(+) [RHEA:15613]

Sub-pathway: sirohydrochlorin from precorrin-2
Step 1 of 1: precorrin-2 dehydrogenase (EC 1.3.1.76). Genes: CNYM01_08054 (A0A135SPW5)
  precorrin-2 + NAD(+) = sirohydrochlorin + NADH + 2 H(+) [RHEA:15613]
